Fatty acid biosynthesis in Chlorobaculum thiosulfatiphilum

Class: Lipid metabolism. Proteins placed by automatic annotation (unreviewed entries).

Member: beta-ketoacyl-[acyl-carrier-protein] synthase III (EC 2.3.1.180). Genes: fabH (FGF66_07660, A0A5C4S670)
  malonyl-[ACP] + acetyl-CoA + H(+) = 3-oxobutanoyl-[ACP] + CO2 + CoA [RHEA:12080]
Member: 3-oxoacyl-[acyl-carrier-protein] reductase (EC 1.1.1.100). Genes: fabG (FGF66_07650, A0A5C4S691)
  a (3R)-hydroxyacyl-[ACP] + NADP(+) = a 3-oxoacyl-[ACP] + NADPH + H(+) [RHEA:17397]
Member: beta-ketoacyl-[acyl-carrier-protein] synthase I (EC 2.3.1.41); beta-ketoacyl-[acyl-carrier-protein] synthase II (EC 2.3.1.179). Genes: fabF (FGF66_07640, A0A5C4S602)
  a fatty acyl-[ACP] + malonyl-[ACP] + H(+) = a 3-oxoacyl-[ACP] + holo-[ACP] + CO2 [RHEA:22836]
  (9Z)-hexadecenoyl-[ACP] + malonyl-[ACP] + H(+) = 3-oxo-(11Z)-octadecenoyl-[ACP] + holo-[ACP] + CO2 [RHEA:55040]
Other members. Genes: accB (FGF66_11840, A0A5C4S0Q5), acpP (FGF66_07645, A0A5C4S5N0)
